# RNA processing > RNA 5'-end capping > CBP80-CBP20 mRNA Cap-Binding complex (CBC) > component CBP80

Organism: Brassica napus
Source: MapMan bin assignment (PLAZA 5.0)

Genes assigned to this bin (3):
- A03p44950
- C03p55830
- C09p12340

Identifier: 16.1.3.1
Parent bin: RNA processing > RNA 5'-end capping > CBP80-CBP20 mRNA Cap-Binding complex (CBC)
